Target: Pheta2
Organism: Mus musculus (translated from human by orthology)
Identifier: A0A0R4J1Z2

Regulation collected from pathway and interaction resources:
Binding partners, no direction known: Ocrl [HINT, HuRI, IntAct, LMPID; PMID 25107275, 33961781, 27107012, 32296183, 20133602, 21233288, 21666675]; Pheta1 [HINT, HuRI; PMID 33961781]; Plekhj1 [HINT, HuRI, IntAct; PMID 33961781, 32296183]